Ubiquinone biosynthesis in Mesorhizobium sanjuanii

Class: Cofactor biosynthesis. Proteins placed by automatic annotation (unreviewed entries).

Member: 4-hydroxybenzoate polyprenyltransferase (EC 2.5.1.39). Genes: ubiA (CN311_20445, A0A2A6FCX0)
  all-trans-octaprenyl diphosphate + 4-hydroxybenzoate = 4-hydroxy-3-(all-trans-octaprenyl)benzoate + diphosphate [RHEA:27782]
Member: 2-methoxy-6-polyprenyl-1,4-benzoquinol methylase (EC 2.1.1.201); demethylmenaquinone methyltransferase (EC 2.1.1.163). Genes: ubiE (CN311_09130, A0A2A6FJ51)
  a 2-methoxy-6-(all-trans-polyprenyl)benzene-1,4-diol + S-adenosyl-L-methionine = a 5-methoxy-2-methyl-3-(all-trans-polyprenyl)benzene-1,4-diol + S-adenosyl-L-homocysteine + H(+) [RHEA:28286]
  a 2-demethylmenaquinol + S-adenosyl-L-methionine = a menaquinol + S-adenosyl-L-homocysteine + H(+) [RHEA:42640]
Member: 3-demethylubiquinol 3-O-methyltransferase (EC 2.1.1.64); 2-polyprenyl-6-hydroxyphenol methylase (EC 2.1.1.222). Genes: ubiG (CN311_22735, A0A2A6FAX5)
  a 3-demethylubiquinol + S-adenosyl-L-methionine = a ubiquinol + S-adenosyl-L-homocysteine + H(+) [RHEA:44380]
  a 3-(all-trans-polyprenyl)benzene-1,2-diol + S-adenosyl-L-methionine = a 2-methoxy-6-(all-trans-polyprenyl)phenol + S-adenosyl-L-homocysteine + H(+) [RHEA:31411]
Other members. Genes: CN311_20885 (A0A2A6FB56), CN311_15770 (A0A2A6FEJ8), CN311_12315 (A0A2A6FGF0), ubiB (CN311_09125, A0A2A6FHP1)
